il12rb1
Organism: Danio rerio

Ligands in cell-cell communication lists:
1. il12a: listed by ConnectomeDB2025; inferred from the human pair; PMID 11086056
2. il12bb: listed by ConnectomeDB2025; inferred from the human pair; PMID 29287995, 7843232
3. il23a: listed by ConnectomeDB2025; inferred from the human pair; PMID 11114383